# External stimuli response > light > red/far red light > substrate adaptor module of CUL4-DDB1 ubiquitin ligase complex > regulator component SPA

Organism: Secale cereale
Source: MapMan bin assignment (PLAZA 5.0)

Genes assigned to this bin (3):
- GWHGASIY005295
- GWHGASIY005296
- GWHGASIY015918

Identifier: 26.1.1.3.2
Parent bin: External stimuli response > light > red/far red light > substrate adaptor module of CUL4-DDB1 ubiquitin ligase complex
